Organism: Glycine max
Source: MapMan bin assignment (MapMan store resource 533)

Genes assigned to this bin (13):
- glyma.05g108100
- glyma.08g277800
- glyma.12g172400
- glyma.18g039600
- glyma.18g163300
- glyma.18g163400
- glyma.18g163800
- glyma.18g164000
- glyma.18g165900
- glyma.18g169400
- glyma.u031600
- LOC100526847 (putative DNA-directed RNA polymerase III subunit)
- LOC121174482 (uncharacterized LOC121174482)

MapMan bin: RNA biosynthesis > DNA-dependent RNA polymerase complexes > RNA polymerase III complex > subunit NRPC4
Identifier: 15.1.3.4
Parent bin: RNA biosynthesis > DNA-dependent RNA polymerase complexes > RNA polymerase III complex
